A KEGG organism pathway
Organism: Roseburia hominis (Prokaryotes > Bacteria > Clostridia > Roseburia)
The steps and any description are KEGG's general ones. This genome's genes are matched to them by orthology.

## Reaction sequence 1
(1) 5-Phospho-alpha-D-ribose 1-diphosphate <=> 1-(5-Phospho-D-ribosyl)-ATP. 1-(5-Phospho-D-ribosyl)-ATP + Diphosphate <=> ATP + 5-Phospho-alpha-D-ribose 1-diphosphate (R01071, EC 2.4.2.17). Catalysed by ATP phosphoribosyltransferase: hisG (RHOM_07430); ATP phosphoribosyltransferase regulatory subunit: RHOM_07425.
(2) 1-(5-Phospho-D-ribosyl)-ATP => Phosphoribosyl-AMP. 1-(5-Phospho-D-ribosyl)-ATP + H2O <=> Phosphoribosyl-AMP + Diphosphate (R04035, EC 3.6.1.31). Catalysed by phosphoribosyl-AMP cyclohydrolase / phosphoribosyl-ATP pyrophosphohydrolase: RHOM_07445.
(3) Phosphoribosyl-AMP => 5-(5-Phospho-D-ribosylaminoformimino)-1-(5-phosphoribosyl)-imidazole-4-carboxamide. Phosphoribosyl-AMP + H2O <=> 5-(5-Phospho-D-ribosylaminoformimino)-1-(5-phosphoribosyl)-imidazole-4-carboxamide (R04037, EC 3.5.4.19). Catalysed by phosphoribosyl-AMP cyclohydrolase / phosphoribosyl-ATP pyrophosphohydrolase: RHOM_07445.
(4) 5-(5-Phospho-D-ribosylaminoformimino)-1-(5-phosphoribosyl)-imidazole-4-carboxamide <=> N-(5'-Phospho-D-1'-ribulosylformimino)-5-amino-1-(5''-phospho-D-ribosyl)-4-imidazolecarboxamide (R04640, EC 5.3.1.16). Catalysed by phosphoribosylformimino-5-aminoimidazole carboxamide ribotide isomerase: RHOM_05280.
(5) N-(5'-Phospho-D-1'-ribulosylformimino)-5-amino-1-(5''-phospho-D-ribosyl)-4-imidazolecarboxamide => D-erythro-1-(Imidazol-4-yl)glycerol 3-phosphate. N-(5'-Phospho-D-1'-ribulosylformimino)-5-amino-1-(5''-phospho-D-ribosyl)-4-imidazolecarboxamide + L-Glutamine <=> D-erythro-1-(Imidazol-4-yl)glycerol 3-phosphate + 1-(5'-Phosphoribosyl)-5-amino-4-imidazolecarboxamide + L-Glutamate (R04558, EC 4.3.2.10). Catalysed by imidazole glycerol-phosphate synthase subunit HisF: RHOM_11260, RHOM_00710; imidazole glycerol-phosphate synthase subunit HisH: hisH (RHOM_11265), hisH (RHOM_00705).
(6) D-erythro-1-(Imidazol-4-yl)glycerol 3-phosphate => 3-(Imidazol-4-yl)-2-oxopropyl phosphate. D-erythro-1-(Imidazol-4-yl)glycerol 3-phosphate <=> 3-(Imidazol-4-yl)-2-oxopropyl phosphate + H2O (R03457, EC 4.2.1.19). Catalysed by imidazoleglycerol-phosphate dehydratase: RHOM_07440.
(7) 3-(Imidazol-4-yl)-2-oxopropyl phosphate <=> L-Histidinol phosphate. L-Histidinol phosphate + 2-Oxoglutarate <=> 3-(Imidazol-4-yl)-2-oxopropyl phosphate + L-Glutamate (R03243, EC 2.6.1.9). Catalysed by histidinol-phosphate aminotransferase: RHOM_10925.
(8) L-Histidinol phosphate => L-Histidinol. L-Histidinol phosphate + H2O <=> L-Histidinol + Orthophosphate (R03013, EC 3.1.3.15). Catalysed by histidinol-phosphatase (PHP family): RHOM_05155.
(9) L-Histidinol => L-Histidinal. L-Histidinol + NAD+ <=> L-Histidinal + NADH + H+ (R03012, EC 1.1.1.23). Catalysed by histidinol dehydrogenase: RHOM_07435.
(10) L-Histidinal => L-Histidine. L-Histidinal + H2O + NAD+ <=> L-Histidine + NADH + H+ (R01163, EC 1.1.1.23). Catalysed by histidinol dehydrogenase: RHOM_07435.

Name of this pathway: Histidine metabolism - Roseburia hominis
KEGG pathway rho00340
Class: Metabolism > Amino acid metabolism

## Modules complete in this genome
* Histidine biosynthesis, PRPP => histidine (M00026)
